Molybdopterin biosynthesis in Volvox carteri f. nagariensis

Class: Cofactor biosynthesis. Proteins placed by automatic annotation (unreviewed entries).

Member: molybdopterin synthase (EC 2.8.1.12). Genes: VOLCADRAFT_61348 (D8TY36)
  2 [molybdopterin-synthase sulfur-carrier protein]-C-terminal-Gly-aminoethanethioate + cyclic pyranopterin phosphate + H2O = molybdopterin + 2 [molybdopterin-synthase sulfur-carrier protein]-C-terminal Gly-Gly + 2 H(+) [RHEA:26333]
Member: molybdopterin molybdotransferase (EC 2.10.1.1); molybdopterin adenylyltransferase (EC 2.7.7.75). Genes: VOLCADRAFT_90518 (D8TUL4)
  adenylyl-molybdopterin + molybdate = Mo-molybdopterin + AMP + H(+) [RHEA:35047]
  molybdopterin + ATP + H(+) = adenylyl-molybdopterin + diphosphate [RHEA:31331]
Member: GTP 3',8-cyclase (EC 4.1.99.22). Genes: VOLCADRAFT_57519 (D8TN76)
  GTP + AH2 + S-adenosyl-L-methionine = (8S)-3',8-cyclo-7,8-dihydroguanosine 5'-triphosphate + 5'-deoxyadenosine + L-methionine + A + H(+) [RHEA:49576]
Member: cyclic pyranopterin monophosphate synthase (EC 4.6.1.17). Genes: VOLCADRAFT_61540 (D8TYZ0)
  (8S)-3',8-cyclo-7,8-dihydroguanosine 5'-triphosphate = cyclic pyranopterin phosphate + diphosphate [RHEA:49580]
Other members. Genes: VOLCADRAFT_82067 (D8U2Z7)
